XMP biosynthesis via de novo pathway in Streptococcus gordonii str. Challis substr. CH1

Class: Purine metabolism. Proteins placed by automatic annotation (unreviewed entries).

Sub-pathway: XMP from IMP
Step 1 of 1: IMP dehydrogenase (EC 1.1.1.205). Genes: guaB (SGO_0008, A8AU70)
  IMP + NAD(+) + H2O = XMP + NADH + H(+) [RHEA:11708]
